# Lipid metabolism > lipid degradation > phospholipase activities > phospholipase C activities > phospholipase C (nPLC)

Organism: Coffea canephora
Source: MapMan bin assignment (PLAZA 5.0)

Genes assigned to this bin (5):
- Cc00_g12220
- Cc01_g14130
- Cc04_g10310
- Cc01_g05390
- Cc00_g12230

Identifier: 5.7.2.3.1
Parent bin: Lipid metabolism > lipid degradation > phospholipase activities > phospholipase C activities
